Urate degradation in Gossypium davidsonii

Class: Purine metabolism. Proteins placed by automatic annotation (unreviewed entries).

Sub-pathway: (S)-allantoin from urate
Step 1 of 3: factor independent urate hydroxylase (EC 1.7.3.3). Genes: Godav_002154 (A0A7J8SVA0)
  urate + O2 + H2O = 5-hydroxyisourate + H2O2 [RHEA:21368]
